Peroxisomal fatty acid beta-oxidation in Microbotryum intermedium

Class: Lipid metabolism. Proteins placed by automatic annotation (unreviewed entries).

Member: acyl-CoA oxidase (EC 1.3.3.6). Genes: BQ2448_6332 (A0A238FJE5), BQ2448_6916 (A0A238FLF5), BQ2448_7237 (A0A238FMD1)
  a 2,3-saturated acyl-CoA + O2 = a (2E)-enoyl-CoA + H2O2 [RHEA:38959]
